10090 (GEMsforTrophicLevels): Fatty acid biosynthesis (odd-chain)
Organism: Mus musculus
29 reactions and 1 gene.

1. HMR_2227, EC 2.3.1.85
   [ACP] + propanoyl-CoA -> CoA + propanoyl-[ACP]  (cytosol)
   Genes: Fasn

2. HMR_2228, EC 2.3.1.85
   H+ + malonyl-[ACP] + propanoyl-[ACP] -> [ACP] + 3-oxopentanoyl-[ACP] + CO2  (cytosol)
   Genes: Fasn

3. HMR_2229, EC 2.3.1.85
   3-oxopentanoyl-[ACP] + H+ + NADPH -> 3-hydroxypentanoyl-[ACP] + NADP+  (cytosol)
   Genes: Fasn

4. HMR_2230, EC 2.3.1.85
   3-hydroxypentanoyl-[ACP] -> (2E)-pentenoyl-[ACP] + H2O  (cytosol)
   Genes: Fasn

5. HMR_2231, EC 2.3.1.85
   (2E)-pentenoyl-[ACP] + H+ + NADPH -> NADP+ + pentanoyl-[ACP]  (cytosol)
   Genes: Fasn

6. HMR_2232, EC 2.3.1.85
   H+ + malonyl-[ACP] + pentanoyl-[ACP] -> [ACP] + 3-oxoheptanoyl-[ACP] + CO2  (cytosol)
   Genes: Fasn

7. HMR_2233, EC 2.3.1.85
   3-oxoheptanoyl-[ACP] + H+ + NADPH -> 3-hydroxyheptanoyl-[ACP] + NADP+  (cytosol)
   Genes: Fasn

8. HMR_2234, EC 2.3.1.85
   3-hydroxyheptanoyl-[ACP] -> (2E)-heptenoyl-[ACP] + H2O  (cytosol)
   Genes: Fasn

9. HMR_2235, EC 2.3.1.85
   (2E)-heptenoyl-[ACP] + H+ + NADPH -> heptanoyl-[ACP] + NADP+  (cytosol)
   Genes: Fasn

10. HMR_2236, EC 2.3.1.85
   H+ + heptanoyl-[ACP] + malonyl-[ACP] -> [ACP] + 3-oxononanoyl-[ACP] + CO2  (cytosol)
   Genes: Fasn

11. HMR_2237, EC 2.3.1.85
   3-oxononanoyl-[ACP] + H+ + NADPH -> 3-hydroxynonanoyl-[ACP] + NADP+  (cytosol)
   Genes: Fasn

12. HMR_2238, EC 2.3.1.85
   3-hydroxynonanoyl-[ACP] -> (2E)-nonenoyl-[ACP] + H2O  (cytosol)
   Genes: Fasn

13. HMR_2239, EC 2.3.1.85
   (2E)-nonenoyl-[ACP] + H+ + NADPH -> NADP+ + nonanoyl-[ACP]  (cytosol)
   Genes: Fasn

14. HMR_2240, EC 2.3.1.85
   H+ + malonyl-[ACP] + nonanoyl-[ACP] -> [ACP] + 3-oxoundecanoyl-[ACP] + CO2  (cytosol)
   Genes: Fasn

15. HMR_2241, EC 2.3.1.85
   3-oxoundecanoyl-[ACP] + H+ + NADPH -> 3-hydroxyundecanoyl-[ACP] + NADP+  (cytosol)
   Genes: Fasn

16. HMR_2242, EC 2.3.1.85
   3-hydroxyundecanoyl-[ACP] -> (2E)-undecenoyl-[ACP] + H2O  (cytosol)
   Genes: Fasn

17. HMR_2243, EC 2.3.1.85
   (2E)-undecenoyl-[ACP] + H+ + NADPH -> NADP+ + undecanoyl-[ACP]  (cytosol)
   Genes: Fasn

18. HMR_2244, EC 2.3.1.85
   H+ + malonyl-[ACP] + undecanoyl-[ACP] -> [ACP] + 3-oxotridecanoyl-[ACP] + CO2  (cytosol)
   Genes: Fasn

19. HMR_2245, EC 2.3.1.85
   3-oxotridecanoyl-[ACP] + H+ + NADPH -> 3-hydroxytridecanoyl-[ACP] + NADP+  (cytosol)
   Genes: Fasn

20. HMR_2246, EC 2.3.1.85
   3-hydroxytridecanoyl-[ACP] -> (2E)-tridecenoyl-[ACP] + H2O  (cytosol)
   Genes: Fasn

21. HMR_2247, EC 2.3.1.85
   (2E)-tridecenoyl-[ACP] + H+ + NADPH -> NADP+ + tridecanoyl-[ACP]  (cytosol)
   Genes: Fasn

22. HMR_2249, EC 2.3.1.85
   H+ + malonyl-[ACP] + tridecanoyl-[ACP] -> [ACP] + 3-oxopentadecanoyl-[ACP] + CO2  (cytosol)
   Genes: Fasn

23. HMR_2250, EC 2.3.1.85
   3-oxopentadecanoyl-[ACP] + H+ + NADPH -> 3-hydroxypentadecanoyl-[ACP] + NADP+  (cytosol)
   Genes: Fasn

24. HMR_2251, EC 2.3.1.85
   3-hydroxypentadecanoyl-[ACP] -> (2E)-pentadecenoyl-[ACP] + H2O  (cytosol)
   Genes: Fasn

25. HMR_2252, EC 2.3.1.85
   (2E)-pentadecenoyl-[ACP] + H+ + NADPH -> NADP+ + pentadecanoyl-[ACP]  (cytosol)
   Genes: Fasn

26. HMR_2254, EC 2.3.1.85
   H+ + malonyl-[ACP] + pentadecanoyl-[ACP] -> [ACP] + 3-oxoheptadecanoyl-[ACP] + CO2  (cytosol)
   Genes: Fasn

27. HMR_2255, EC 2.3.1.85
   3-oxoheptadecanoyl-[ACP] + H+ + NADPH -> 3-hydroxyheptadecanoyl-[ACP] + NADP+  (cytosol)
   Genes: Fasn

28. HMR_2256, EC 2.3.1.85
   3-hydroxyheptadecanoyl-[ACP] -> (2E)-heptadecenoyl-[ACP] + H2O  (cytosol)
   Genes: Fasn

29. HMR_2257, EC 2.3.1.85
   (2E)-heptadecenoyl-[ACP] + H+ + NADPH -> heptadecanoyl-[ACP] + NADP+  (cytosol)
   Genes: Fasn